A KEGG organism pathway
Organism: Thalassovivens spotae (Prokaryotes > Bacteria > Alphaproteobacteria > Thalassovivens)
Projected from a reference pathway through KEGG orthologs, so not all of it need apply to this organism.
Only part of this genome's gene assignments is listed here.

## Reactions
* gamma-L-Glutamyl-L-cysteine => Glutathione. ATP + gamma-L-Glutamyl-L-cysteine + Glycine <=> ADP + Orthophosphate + Glutathione (R00497, EC 6.3.2.3). Catalysed by glutathione synthase: gshB (UM181_09615).
* NADPH + Glutathione disulfide => NADP+ + Glutathione. 2 Glutathione + NADP+ <=> Glutathione disulfide + NADPH + H+ (R00115, EC 1.8.1.7). Catalysed by glutathione reductase (NADPH): gor (UM181_00485).

Name of this pathway: Glutathione metabolism - Thalassovivens spotae
KEGG pathway tspo00480
Class: Metabolism > Metabolism of other amino acids
